Lysine biosynthesis in Jatrophihabitans telluris N237

Genome GCF_023516435.1 (Actinomycetota); 11 of 12 orthologous groups present.

- MetL1, Aspartate kinase (COG0527; EC 2.7.2.4): M6D93_RS18075 (WP_249771424.1, 422 aa)
  L-aspartate + ATP = 4-phospho-L-aspartate + ADP
- Asd, Aspartate-semialdehyde dehydrogenase (COG0136; EC 1.2.1.11): M6D93_RS18070 (WP_249771422.1, 362 aa)
  L-aspartate 4-semialdehyde + phosphate + NADP(+) = 4-phospho-L-aspartate + NADPH + H(+)
- DapA, 4-hydroxy-tetrahydrodipicolinate synthase (COG0329; EC 4.3.3.7): M6D93_RS10600 (WP_283818569.1, 298 aa)
  L-aspartate 4-semialdehyde + pyruvate = (2S,4S)-4-hydroxy-2,3,4,5-tetrahydrodipicolinate + H2O + H(+)
- DapB, 4-hydroxy-tetrahydrodipicolinate reductase (COG0289; EC 1.17.1.8): M6D93_RS10650 (WP_249769143.1, 250 aa)
  (1) (S)-2,3,4,5-tetrahydrodipicolinate + NAD(+) + H2O = (2S,4S)-4-hydroxy-2,3,4,5-tetrahydrodipicolinate + NADH + H(+). (2) (S)-2,3,4,5-tetrahydrodipicolinate + NADP(+) + H2O = (2S,4S)-4-hydroxy-2,3,4,5-tetrahydrodipicolinate + NADPH + H(+)
- DapD, Tetrahydrodipicolinate N-succinyltransferase (COG2171; EC 2.3.1.117): M6D93_RS15565 (WP_249770497.1, 307 aa)
  (S)-2,3,4,5-tetrahydrodipicolinate + succinyl-CoA + H2O = (S)-2-succinylamino-6-oxoheptanedioate + CoA
- AbgB, N-acetyldiaminopimelate deacetylase (COG1473; EC 3.5.1.47): M6D93_RS16010 (WP_249770667.1, 393 aa)
  N-acetyl-(2S,6S)-2,6-diaminopimelate + H2O = (2S,6S)-2,6-diaminopimelate + acetate
- DapF, Diaminopimelate epimerase (COG0253; EC 5.1.1.7): M6D93_RS10490 (WP_249769103.1, 289 aa)
  (2S,6S)-2,6-diaminopimelate = meso-2,6-diaminopimelate
- LysA, Diaminopimelate decarboxylase (COG0019; EC 4.1.1.20): M6D93_RS07550 (WP_249773745.1, 501 aa)
  meso-2,6-diaminopimelate + H(+) = L-lysine + CO2
- ARO8, 2-aminoadipate aminotransferase (COG1167; EC 2.6.1.39): M6D93_RS07410 (WP_249773718.1, 493 aa), M6D93_RS13805 (WP_249769884.1, 444 aa), M6D93_RS17325 (WP_249771151.1, 438 aa), M6D93_RS19040 (WP_249774237.1, 452 aa)
  L-2-aminoadipate + 2-oxoglutarate = 2-oxoadipate + L-glutamate
- LysX, LysW-2-aminoadipate ligase (COG0189; EC 6.3.2.43): M6D93_RS09320 (WP_249774078.1, 294 aa)
  [amino-group carrier protein]-C-terminal-L-glutamate + L-2-aminoadipate + ATP = [amino-group carrier protein]-C-terminal-N-(1,4-dicarboxybutan-1-yl)-L-glutamine + ADP + phosphate + H(+)
- Saccharopine reductase, EC 1.5.1.10 (COG1748): M6D93_RS08510 (WP_249773927.1, 404 aa), M6D93_RS15465 (WP_249770459.1, 360 aa)
Not found in this genome: Lys2b (COG3320)
